RNA processing > organelle machinery > RNA modification > C-to-U RNA editing > RNA editing factor (OZ)
Cenchrus purpureus, MapMan bin assignment (PLAZA 5.0)

Identifier: 16.11.3.3.3
Parent bin: RNA processing > organelle machinery > RNA modification > C-to-U RNA editing

Genes assigned to this bin (11):
- GWHGAORA008937
- GWHGAORA019350
- GWHGAORA019372
- GWHGAORA031191
- GWHGAORA045245
- GWHGAORA047344
- GWHGAORA051221
- GWHGAORA051243
- GWHGAORA051261
- GWHGAORA051276
- GWHGAORA064077
